Organism: Pseudolabrys sp. FHR47, genome GCF_005153485.1 (Alphaproteobacteria); 4 of 11 orthologous groups of one pathway present.

- ThiD, Hydroxymethylpyrimidine/phosphomethylpyrimidine kinase (COG0351; EC 2.7.1.49;EC 2.7.4.7): E8Q40_RS07975 (WP_137043878.1, 269 aa)
- ThiE, Thiamine monophosphate synthase (COG0352; EC 2.5.1.3): E8Q40_RS05845 (WP_137043496.1, 219 aa), E8Q40_RS07970 (WP_137043877.1, 219 aa)
- ThiL, Thiamine monophosphate kinase (COG0611; EC 2.7.4.16): E8Q40_RS12710 (WP_137044907.1, 328 aa)
- ThiM, Hydroxyethylthiazole kinase (COG2145; EC 2.7.1.50): E8Q40_RS06615 (WP_137043630.1, 258 aa), E8Q40_RS07965 (WP_246663034.1, 227 aa)
Not found in this genome: ThiC (COG0422), ThiS (COG2104), ThiI (COG0301), ThiG (COG2022), ThiH (COG1060), ThiN (COG1564), ThiR (COG1992)

Pathway or system: Thiamine biosynthesis.
